tRNA modification in Octadecabacter arcticus 238

Genome GCF_000155735.2 (Alphaproteobacteria); 37 of 67 orthologous groups present.

- DusA, tRNA-dihydrouridine synthase (COG0042; EC 1.3.1.91): OA238_RS10500 (WP_015495149.1, 333 aa), OA238_RS11010 (WP_044036678.1, 334 aa)
  (1) 5,6-dihydrouridine(20) in tRNA + NADP(+) = uridine(20) in tRNA + NADPH + H(+). (2) 5,6-dihydrouridine(20) in tRNA + NAD(+) = uridine(20) in tRNA + NADH + H(+)
- MiaA, tRNA A37 N6-isopentenylltransferase MiaA (COG0324; EC 2.5.1.75): OA238_RS11890 (WP_144055892.1, 300 aa)
  adenosine(37) in tRNA + dimethylallyl diphosphate = N(6)-dimethylallyladenosine(37) in tRNA + diphosphate
- MiaB, tRNA A37 methylthiotransferase MiaB (COG0621; EC 2.8.4.3): OA238_RS16770 (WP_015496084.1, 443 aa), OA238_RS18430 (WP_015496346.1, 461 aa), OA238_RS26120 (WP_015497488.1, 417 aa)
  N(6)-dimethylallyladenosine(37) in tRNA + (sulfur carrier)-SH + AH2 + 2 S-adenosyl-L-methionine = 2-methylsulfanyl-N(6)-dimethylallyladenosine(37) in tRNA + (sulfur carrier)-H + 5'-deoxyadenosine + L-methionine + A + S-adenosyl-L-homocysteine + 2 H(+)
- TsaB, tRNA A37 threonylcarbamoyladenosine modification protein TsaB (COG1214): OA238_RS02455 (WP_015493937.1, 236 aa)
- TsaC, tRNA A37 threonylcarbamoyladenosine synthetase subunit TsaC/SUA5/YrdC (COG0009; EC 2.7.7.87): OA238_RS20665 (WP_044038590.1, 315 aa)
  L-threonine + hydrogencarbonate + ATP = L-threonylcarbamoyladenylate + diphosphate + H2O
- TsaD, tRNA A37 threonylcarbamoyltransferase TsaD (COG0533; EC 2.3.1.234): OA238_RS22935 (WP_015497054.1, 364 aa)
  L-threonylcarbamoyladenylate + adenosine(37) in tRNA = N(6)-L-threonylcarbamoyladenosine(37) in tRNA + AMP + H(+)
- TsaE, tRNA A37 threonylcarbamoyladenosine biosynthesis protein TsaE (COG0802): OA238_RS24260 (WP_015497234.1, 156 aa)
- TrmB, tRNA G46 N7-methylase TrmB (COG0220; EC 2.1.1.33): OA238_RS16700 (WP_044037036.1, 229 aa)
  guanosine(46) in tRNA + S-adenosyl-L-methionine = N(7)-methylguanosine(46) in tRNA + S-adenosyl-L-homocysteine
- TrmD, tRNA G37 N-methylase TrmD (COG0336; EC 2.1.1.228): OA238_RS19595 (WP_015496536.1, 275 aa)
  guanosine(37) in tRNA + S-adenosyl-L-methionine = N(1)-methylguanosine(37) in tRNA + S-adenosyl-L-homocysteine + H(+)
- MnmA, tRNA U34 2-thiouridine synthase MnmA/TrmU, contains the PP-loop ATPase domain (COG0482; EC 2.8.1.13): OA238_RS11775 (WP_015495328.1, 379 aa)
  S-sulfanyl-L-cysteinyl-[protein] + uridine(34) in tRNA + AH2 + ATP = 2-thiouridine(34) in tRNA + L-cysteinyl-[protein] + A + AMP + diphosphate + H(+)
- MnmC, tRNA U34 5-methylaminomethyl-2-thiouridine-forming methyltransferase MnmC (COG4121; EC 2.1.1.61): OA238_RS00870 (WP_015493676.1, 223 aa)
  5-aminomethyl-2-thiouridine(34) in tRNA + S-adenosyl-L-methionine = 5-methylaminomethyl-2-thiouridine(34) in tRNA + S-adenosyl-L-homocysteine + H(+)
- MnmE, tRNA U34 5-carboxymethylaminomethyl modifying GTPase MnmE/TrmE (COG0486): OA238_RS24375 (WP_015497255.1, 428 aa)
- MnmG, tRNA U34 5-carboxymethylaminomethyl modifying enzyme MnmG/GidA (COG0445): OA238_RS24380 (WP_144055976.1, 625 aa)
- PcnB, tRNA nucleotidyltransferase/poly(A) polymerase (COG0617; EC 2.7.7.72): OA238_RS24485 (WP_015497274.1, 384 aa)
  a tRNA precursor + 2 CTP + ATP = a tRNA with a 3' CCA end + 3 diphosphate
- QueA, S-adenosylmethionine:tRNA-ribosyltransferase-isomerase (queuine synthetase) (COG0809; EC 2.4.99.17): OA238_RS06340 (WP_015494548.1, 350 aa)
  7-aminomethyl-7-carbaguanosine(34) in tRNA + S-adenosyl-L-methionine = epoxyqueuosine(34) in tRNA + adenine + L-methionine + 2 H(+)
- QueC, 7-cyano-7-deazaguanine synthase (queuosine biosynthesis) (COG0603; EC 6.3.4.20): OA238_RS13685 (WP_015495612.1, 615 aa)
  7-carboxy-7-carbaguanine + NH4(+) + 2 ATP = 7-cyano-7-carbaguanine + 2 AMP + 2 diphosphate + 2 H(+)
- QueG, Epoxyqueuosine reductase QueG (queuosine biosynthesis) (COG1600; EC 1.17.99.6): OA238_RS25925 (WP_085982792.1, 346 aa)
  epoxyqueuosine(34) in tRNA + AH2 = queuosine(34) in tRNA + A + H2O
- SelU, tRNA 2-selenouridine synthase SelU, contains rhodanese domain (COG2603; EC 2.5.1.-): OA238_RS00145 (WP_015493546.1, 350 aa)
- SpoU, tRNA G18 (ribose-2'-O)-methylase SpoU (COG0566; EC 2.1.1.34): OA238_RS04085 (WP_044036265.1, 263 aa)
  guanosine(18) in tRNA + S-adenosyl-L-methionine = 2'-O-methylguanosine(18) in tRNA + S-adenosyl-L-homocysteine + H(+)
- TadA, tRNA(Arg) A34 adenosine deaminase TadA (COG0590; EC 3.5.4.33): OA238_RS29750 (WP_015494422.1, 151 aa)
  adenosine(34) in tRNA + H2O + H(+) = inosine(34) in tRNA + NH4(+)
- RluF, tRNA(Tyr)-35 pseudouridylate synthase RluF (COG1187): OA238_RS05545 (WP_015494421.1, 328 aa), OA238_RS13970 (WP_044038327.1, 179 aa)
- Tgt, Queuine/archaeosine tRNA-ribosyltransferase (COG0343; EC 2.4.2.29): OA238_RS07135 (WP_015494675.1, 376 aa)
  7-aminomethyl-7-carbaguanine + guanosine(34) in tRNA = 7-aminomethyl-7-carbaguanosine(34) in tRNA + guanine
- TilS, tRNA(Ile)-lysidine synthase TilS/MesJ or tRNA-C32 2-thiocytidine synthase TtcA (COG0037; EC 6.3.4.19;EC 2.8.1.-): OA238_RS17535 (WP_015496206.1, 428 aa), OA238_RS20050 (WP_015496606.1, 291 aa)
  cytidine(34) in tRNA(Ile2) + L-lysine + ATP = lysidine(34) in tRNA(Ile2) + AMP + diphosphate + H(+)
- Trm4, tRNA-C34 or C48 C5-methylase Trm4/Trm9 (COG0144; EC:2.1.1.229;EC 2.1.1.-): OA238_RS08060 (WP_015494809.1, 387 aa), OA238_RS22385 (WP_015496966.1, 425 aa)
  5-(carboxymethyl)uridine(34) in tRNA + S-adenosyl-L-methionine = 5-(2-methoxy-2-oxoethyl)uridine(34) in tRNA + S-adenosyl-L-homocysteine
- Trm7, tRNA-C32/G34 (ribose-2'-O)-methylase Trm7 (COG0293; EC 2.1.1.205): OA238_RS08115 (WP_015494817.1, 244 aa)
  cytidine(32)/guanosine(34) in tRNA + 2 S-adenosyl-L-methionine = 2'-O-methylcytidine(32)/2'-O-methylguanosine(34) in tRNA + 2 S-adenosyl-L-homocysteine + 2 H(+)
- TrmA, tRNA/tmRNA/rRNA uracil-C5-methylase, TrmA/RlmC/RlmD family (COG2265; EC 2.1.1.35;EC 2.1.1.189;EC 2.1.1.190): OA238_RS24505 (WP_015497278.1, 400 aa)
  uridine(54) in tRNA + S-adenosyl-L-methionine = 5-methyluridine(54) in tRNA + S-adenosyl-L-homocysteine + H(+); uridine(747) in 23S rRNA + S-adenosyl-L-methionine = 5-methyluridine(747) in 23S rRNA + S-adenosyl-L-homocysteine + H(+); uridine(1939) in 23S rRNA + S-adenosyl-L-methionine = 5-methyluridine(1939) in 23S rRNA + S-adenosyl-L-homocysteine + H(+)
- TrmFO, Folate-dependent tRNA-U54 methylase TrmFO/GidA (COG1206; EC 2.1.1.74): OA238_RS11725 (WP_015495318.1, 461 aa)
  (1) uridine(54) in tRNA + (6R)-5,10-methylene-5,6,7,8-tetrahydrofolate + NADH + H(+) = 5-methyluridine(54) in tRNA + (6S)-5,6,7,8-tetrahydrofolate + NAD(+). (2) uridine(54) in tRNA + (6R)-5,10-methylene-5,6,7,8-tetrahydrofolate + NADPH + H(+) = 5-methyluridine(54) in tRNA + (6S)-5,6,7,8-tetrahydrofolate + NADP(+)
- TrmJ, tRNA-C32,U32 (ribose-2'-O)-methylase TrmJ or a related methyltransferase (COG0565; EC 2.1.1.200): OA238_RS10270 (WP_015495109.1, 245 aa)
  (1) cytidine(32) in tRNA + S-adenosyl-L-methionine = 2'-O-methylcytidine(32) in tRNA + S-adenosyl-L-homocysteine + H(+). (2) uridine(32) in tRNA + S-adenosyl-L-methionine = 2'-O-methyluridine(32) in tRNA + S-adenosyl-L-homocysteine + H(+)
- Dcm, tRNA-C38 C5-methylase DNMT2/TRDMT1 (COG0270; EC 2.1.1.204): OA238_RS09855 (WP_015495048.1, 488 aa), OA238_RS10350 (WP_015495121.1, 365 aa)
  cytidine(38) in tRNA + S-adenosyl-L-methionine = 5-methylcytidine(38) in tRNA + S-adenosyl-L-homocysteine + H(+)
- CmoM, tRNA-U34 5-carboxymethoxyuridine methylase CmoM (COG2227; EC:2.1.1.-): OA238_RS01520 (WP_015493790.1, 210 aa), OA238_RS09455 (WP_015494991.1, 239 aa), OA238_RS24595 (WP_015497287.1, 248 aa)
- TapT, tRNA-U47 aminocarboxypropyltransferase TapT (COG1187; EC:2.5.1.25): OA238_RS05545 (WP_015494421.1, 328 aa), OA238_RS13970 (WP_044038327.1, 179 aa)
  a uridine in tRNA + S-adenosyl-L-methionine = a 3-[(3S)-3-amino-3-carboxypropyl]uridine in tRNA + S-methyl-5'-thioadenosine + H(+)
- TrmL, tRNA(Leu) C34 or U34 (ribose-2'-O)-methylase TrmL, contains SPOUT domain (COG0219; EC 2.1.1.207): OA238_RS19120 (WP_015496452.1, 157 aa)
  (1) cytidine(34) in tRNA + S-adenosyl-L-methionine = 2'-O-methylcytidine(34) in tRNA + S-adenosyl-L-homocysteine + H(+). (2) 5-carboxymethylaminomethyluridine(34) in tRNA(Leu) + S-adenosyl-L-methionine = 5-carboxymethylaminomethyl-2'-O-methyluridine(34) in tRNA(Leu) + S-adenosyl-L-homocysteine + H(+)
- TrmN6, tRNA1(Val) A37 N6-methylase TrmN6 (COG4123; EC 2.1.1.223): OA238_RS20760 (WP_015496719.1, 253 aa)
  adenosine(37) in tRNA1(Val) + S-adenosyl-L-methionine = N(6)-methyladenosine(37) in tRNA1(Val) + S-adenosyl-L-homocysteine + H(+)
- TrmR, tRNA 5-hydroxyU34 O-methylase TrmR/YrrM (COG4122; EC 2.1.1.-): OA238_RS16930 (WP_015496112.1, 242 aa)
- Trm14, tRNA-G6 N2-methylase Trm14 (COG0116; EC 2.1.1.256): OA238_RS22460 (WP_015496978.1, 362 aa)
  guanosine(6) in tRNA + S-adenosyl-L-methionine = N(2)-methylguanosine(6) in tRNA + S-adenosyl-L-homocysteine + H(+)
- TruA, tRNA-U38,U39,U40 pseudouridine synthase TruA (COG0101; EC 5.4.99.12): OA238_RS18690 (WP_015496384.1, 256 aa)
  uridine(38/39/40) in tRNA = pseudouridine(38/39/40) in tRNA
- TruB, tRNA-U55 pseudouridine synthase TruB (COG0130; EC 5.4.99.25): OA238_RS22415 (WP_015496971.1, 301 aa)
  uridine(55) in tRNA = pseudouridine(55) in tRNA
Not found in this genome: MiaE (COG4445), TcdA (COG1179), Bud32 (COG3642), Pcc1 (COG2892), Trm11 (COG1041), QueD (COG0720), QueE (COG0602), QueFC (COG0780), CCA1 (COG1746), Cgi121 (COG1617), Gcd14 (COG2519), Pus10 (COG1258), SEN2 (COG1676), Tan1 (COG1818), Thg1 (COG4021), TiaS (COG1571), TmcA (COG1444), TmcAL (COG1323), Trl1 (COG5324), Trm5 (COG2520), CmoB (COG0500), TrmK (COG2384), TrmO (COG1720), TrmY (COG1901), Trm1 (COG1867), Trm10 (COG2419), TruD (COG0585), Tyw1 (COG0731), Tyw3 (COG1590),  (COG2117)
